# Multi-process regulation > calcium-dependent signalling > SnRK2-interacting calcium sensor activities

Organism: Glycine max
Source: MapMan bin assignment (PLAZA 5.0)

Multi-process regulation > calcium-dependent signalling > SnRK2-interacting calcium sensor activities > SCS-clade calcium sensor (4):
LOC100787083, LOC100794455, LOC100808079, LOC100820516

Multi-process regulation > calcium-dependent signalling > SnRK2-interacting calcium sensor activities > SCSsister-clade calcium sensor (2):
LOC100794252, LOC100800787

Multi-process regulation > calcium-dependent signalling > SnRK2-interacting calcium sensor activities > SRC1-clade calcium sensor (6):
- LOC100800510 (uncharacterized LOC100800510)
- LOC100813858 (uncharacterized LOC100813858)
- LOC100500687 (calcium-binding EF-hand family protein)
- LOC100791068 (uncharacterized LOC100791068)
- LOC100500379 (calcium-binding EF-hand protein)
- LOC100782908 (uncharacterized LOC100782908)

Multi-process regulation > calcium-dependent signalling > SnRK2-interacting calcium sensor activities > SRC2-clade calcium sensor (8):
LOC100500379, LOC100500687, LOC100782908, LOC100787172, LOC100791068, LOC100800510, LOC100813858, LOC100820003

Identifier: 27.7.3
Parent bin: Multi-process regulation > calcium-dependent signalling
Child terms with annotated genes: Multi-process regulation > calcium-dependent signalling > SnRK2-interacting calcium sensor activities > SCS-clade calcium sensor (4); Multi-process regulation > calcium-dependent signalling > SnRK2-interacting calcium sensor activities > SCSsister-clade calcium sensor (2); Multi-process regulation > calcium-dependent signalling > SnRK2-interacting calcium sensor activities > SRC1-clade calcium sensor (6); Multi-process regulation > calcium-dependent signalling > SnRK2-interacting calcium sensor activities > SRC2-clade calcium sensor (8)
